Organism: Digitaria exilis
Source: MapMan bin assignment (PLAZA 5.0)

Subfamily ABCB transporter (67):
Dexi1A01G0007170, Dexi1A01G0007190, Dexi1A01G0007220, Dexi1A01G0007240, Dexi1A01G0012370, Dexi1A01G0016660, Dexi1A01G0016670, Dexi1A01G0016700, Dexi1A01G0016720, Dexi1A01G0016750, Dexi1A01G0023860, Dexi1B01G0006920, Dexi1B01G0006980, Dexi1B01G0006990, Dexi1B01G0007010, Dexi1B01G0007020, Dexi1B01G0008290, Dexi1B01G0011640, Dexi1B01G0015600, Dexi1B01G0015620, Dexi1B01G0015650, Dexi1B01G0015670, Dexi1B01G0015690, Dexi1B01G0015710, Dexi1B01G0022920,
Dexi2A01G0011730, Dexi2A01G0031910, Dexi2B01G0011040, Dexi2B01G0030750, Dexi3A01G0010490, Dexi3A01G0017350, Dexi3B01G0010680, Dexi3B01G0017830, Dexi3B01G0017840, Dexi5A01G0013780, Dexi5A01G0016840, Dexi5A01G0024220, Dexi5A01G0024270, Dexi5A01G0025590, Dexi5A01G0036300, Dexi5B01G0013890, Dexi5B01G0017150, Dexi5B01G0024450, Dexi5B01G0024470, Dexi5B01G0024500, Dexi5B01G0025860, Dexi5B01G0036260, Dexi5B01G0040110, Dexi6A01G0004130, Dexi6A01G0021580,
Dexi6B01G0003840, Dexi6B01G0019320, Dexi6B01G0020600, Dexi7A01G0006440, Dexi7A01G0008750, Dexi7A01G0010200, Dexi7A01G0020490, Dexi7A01G0020590, Dexi7B01G0007350, Dexi7B01G0009590, Dexi7B01G0009600, Dexi7B01G0011040, Dexi7B01G0021280, Dexi9A01G0036840, Dexi9A01G0039480, DexiUA01G0005200, DexiUA01G0019940

Subfamily ABCC transporter (22):
Dexi4A01G0004270, Dexi4A01G0006240, Dexi4A01G0015410, Dexi4B01G0004590, Dexi4B01G0006630, Dexi4B01G0015360, Dexi5A01G0015540, Dexi5A01G0016560, Dexi5B01G0005050, Dexi5B01G0015680, Dexi7A01G0001170, Dexi7A01G0001190, Dexi7A01G0017020, Dexi7B01G0002120, Dexi7B01G0003120, Dexi7B01G0017660, Dexi7B01G0019940, Dexi9A01G0039230, Dexi9A01G0047470, Dexi9B01G0038200, Dexi9B01G0046820, DexiUA01G0020960

Subfamily ABCD transporter (7):
Dexi3A01G0008110 Dexi3B01G0008100 Dexi5A01G0001750 Dexi5A01G0039930 Dexi5B01G0001790 Dexi5B01G0039600 Dexi9B01G0010760

MapMan bin: Solute transport > primary active transport > ABC superfamily > ABC1 family
Identifier: 24.1.3.1
Parent bin: Solute transport > primary active transport > ABC superfamily
Child terms with annotated genes: Solute transport > primary active transport > ABC superfamily > ABC1 family > subfamily ABCB transporter (67); Solute transport > primary active transport > ABC superfamily > ABC1 family > subfamily ABCC transporter (22); Solute transport > primary active transport > ABC superfamily > ABC1 family > subfamily ABCD transporter (7)
